EMBL GEMs Joostella marina DSM 19592: Amino Acid Metabolism
Organism: Joostella marina DSM 19592
5 reactions and 3 genes.
The model file names no subsystems; reactions are grouped by the subsystem or pathway that their identifiers have in BiGG, VMH, KEGG or MetaCyc, so a group may be only a fragment of its pathway.

reaction | equation | compartment | EC | gene rule | PMID
ALAD_L: L-alanine dehydrogenase | L-Alanine + H2O + NAD+ -> H+ + NADH + Ammonium + Pyruvate | cytosol | 1.4.1.1 | WP_008611460.1 | -
PACCOAL3: Phenylacetate-CoA ligase (indoleacetate) | ATP + CoA + Indole 3 acetate -> AMP + Diphosphate + S-2-(indol-3-yl)acetyl-CoA | cytosol | - | - | -
PUTA3 | L-Glutamate 5-semialdehyde + H2O + NAD+ -> L-Glutamate + 2 H+ + NADH | cytosol | 1.2.1.88 | WP_008614346.1 | -
ORNTAC: Ornithine transacetylase | N2-Acetyl-L-ornithine + L-Glutamate <-> N-Acetyl-L-glutamate + Ornithine | cytosol | 2.3.1.35 | WP_008614523.1 | -
STPT1: Phosphoserine:homoserine phosphotransferase | L-Homoserine + O-Phospho-L-serine -> O-Phospho-L-homoserine + L-Serine | cytosol | - | - | -

Genes: WP_008611460.1, WP_008614523.1, WP_008614346.1